Fatty acid biosynthesis in Mesorhizobium waimense

Class: Lipid metabolism. Proteins placed by automatic annotation (unreviewed entries).

Member: enoyl-[acyl-carrier-protein] reductase (NADH) (EC 1.3.1.9). Genes: fabI (D3227_15945, A0A3A5KRJ3), fabI (D3227_11635, A0A3A5L2A8)
  a 2,3-saturated acyl-[ACP] + NAD(+) = a (2E)-enoyl-[ACP] + NADH + H(+) [RHEA:10240]
Member: beta-ketoacyl-[acyl-carrier-protein] synthase III (EC 2.3.1.180). Genes: fabH (D3227_19350, A0A3A5KVF9)
  malonyl-[ACP] + acetyl-CoA + H(+) = 3-oxobutanoyl-[ACP] + CO2 + CoA [RHEA:12080]
Member: 3-hydroxyacyl-[acyl-carrier-protein] dehydratase (EC 4.2.1.59); trans-2-decenoyl-[acyl-carrier-protein] isomerase (EC 5.3.3.14). Genes: fabA (D3227_15955, A0A3A5KW16)
  a (3R)-hydroxyacyl-[ACP] = a (2E)-enoyl-[ACP] + H2O [RHEA:13097]
  (3R)-hydroxydecanoyl-[ACP] = (2E)-decenoyl-[ACP] + H2O [RHEA:41860]
  (2E)-decenoyl-[ACP] = (3Z)-decenoyl-[ACP] [RHEA:23568]
Member: 3-oxoacyl-[acyl-carrier-protein] reductase (EC 1.1.1.100). Genes: fabG (D3227_22775, A0A3A5KGG4)
  a (3R)-hydroxyacyl-[ACP] + NADP(+) = a 3-oxoacyl-[ACP] + NADPH + H(+) [RHEA:17397]
Member: beta-ketoacyl-[acyl-carrier-protein] synthase I (EC 2.3.1.41); beta-ketoacyl-[acyl-carrier-protein] synthase II (EC 2.3.1.179). Genes: fabF (D3227_22765, A0A3A5KPD5)
  a fatty acyl-[ACP] + malonyl-[ACP] + H(+) = a 3-oxoacyl-[ACP] + holo-[ACP] + CO2 [RHEA:22836]
  (9Z)-hexadecenoyl-[ACP] + malonyl-[ACP] + H(+) = 3-oxo-(11Z)-octadecenoyl-[ACP] + holo-[ACP] + CO2 [RHEA:55040]
Other members. Genes: D3227_16575 (A0A3A5KR06), acpP (D3227_22770, A0A3A5KUK2)
